Pathway: C5-Branched dibasic acid metabolism - Pseudoalteromonas shioyasakiensis
KEGG pathway psho00660
Organism: Pseudoalteromonas shioyasakiensis (Prokaryotes > Bacteria > other Gammaproteobacteria > Pseudoalteromonas)
Genes are placed on KEGG's reference pathway by orthology. The organism may not use every step.
Class: Metabolism > Carbohydrate metabolism

Isoleucine biosynthesis, pyruvate => 2-oxobutanoate (module M00535, partly present):
1) Pyruvate => (R)-2-Methylmalate. Reaction R07399. No gene is listed for this step.
2) (R)-2-Methylmalate <=> 2-Methylmaleate. (R)-2-Methylmalate <=> 2-Methylmaleate + H2O (R03896, EC 4.2.1.35). Catalysed by 3-isopropylmalate/(R)-2-methylmalate dehydratase large subunit: leuC (KQ246_13195); 3-isopropylmalate/(R)-2-methylmalate dehydratase small subunit: leuD (KQ246_13190).
3) 2-Methylmaleate <=> D-erythro-3-Methylmalate. 2-Methylmaleate + H2O <=> D-erythro-3-Methylmalate (R03898, EC 4.2.1.35). Catalysed by 3-isopropylmalate/(R)-2-methylmalate dehydratase large subunit: leuC; 3-isopropylmalate/(R)-2-methylmalate dehydratase small subunit: leuD.
4) D-erythro-3-Methylmalate <=> 2-Oxobutanoate. 2-Oxobutanoate + CO2 + NADH + H+ <=> D-erythro-3-Methylmalate + NAD+ (R00994, EC 1.1.1.85). Catalysed by 3-isopropylmalate dehydrogenase: leuB (KQ246_13200).

Further reactions:
  Pyruvate => (S)-2-Acetolactate. (S)-2-Acetolactate + CO2 <=> 2 Pyruvate (R00226, EC 2.2.1.6). Catalysed by acetolactate synthase I/II/III large subunit: KQ246_15985; acetolactate synthase I/III small subunit: ilvN (KQ246_17625); acetolactate synthase II small subunit: ilvM (KQ246_15990).
  Itaconate <=> Itaconyl-CoA. ATP + Itaconate + CoA <=> ADP + Orthophosphate + Itaconyl-CoA (R02404, EC 6.2.1.5). Catalysed by succinyl-CoA synthetase alpha subunit: sucD (KQ246_05990); succinyl-CoA synthetase beta subunit: sucC (KQ246_05995).
